Phospholipid metabolism in Halopseudomonas salegens

Class: Lipid metabolism. Proteins placed by automatic annotation (unreviewed entries).

Member: acyl phosphate:glycerol-3-phosphate acyltransferase (EC 2.3.1.275). Genes: plsY (SAMN05216210_0051, A0A1H2DY18)
  an acyl phosphate + sn-glycerol 3-phosphate = a 1-acyl-sn-glycero-3-phosphate + phosphate [RHEA:34075]
Member: phosphate acyltransferase (EC 2.3.1.274). Genes: plsX (SAMN05216210_1166, A0A1H2EZC0)
  a fatty acyl-[ACP] + phosphate = an acyl phosphate + holo-[ACP] [RHEA:42292]
